Virion - Flavivirus and Alphavirus - Argopecten irradians (bay scallop)
KEGG pathway airr03264
Organism: Argopecten irradians (bay scallop) (Eukaryotes > Animals > other Protostomes > Mollusks)
Derived from the reference map by orthology, which does not show that the pathway is active here.
Class: Genetic Information Processing > Information processing in viruses

Genes
  138322438: perlucin-like protein isoform X1 [K06563]
  138326926: C-type lectin domain family 17, member A-like [K06563]
  138310364: prohibitin 1-like [K17080]
